ecModel (Yeast-Species-GEMs, ec_Tetrapisispora_phaffii_GEM): Carbon metabolism
Organism: Tetrapisispora phaffii
151 reactions and 89 genes.

1. acetyl-CoA synthetase nuclear (r_0114), EC 6.2.1.1
   acetate + ATP + CoA -> acetyl-CoA + AMP + diphosphate  (nucleus)
   Genes: ACS2

2. cysteine synthase (r_0312), EC 2.5.1.47, 2.5.1.49
   hydrogen sulfide + O-acetyl-L-serine -> acetate + H+ + L-cysteine  (cytoplasm)
   Genes: MET17

3. acetyl-CoA synthetase (No1) (r_0112No1)
   acetate + ATP + CoA + 4.1708e-06 prot_G8BMU0 -> acetyl-CoA + AMP + diphosphate  (cytoplasm)
   Genes: ACS1

4. acetyl-CoA C-acetyltransferase (r_0103), EC 2.3.1.9
   2 acetyl-CoA -> acetoacetyl-CoA + CoA  (cytoplasm)
   Genes: ERG10

5. acetyl-CoA C-acetyltransferase (reversible) (r_0103_REV), EC 2.3.1.9
   acetoacetyl-CoA + CoA -> 2 acetyl-CoA  (cytoplasm)
   Genes: ERG10

6. malate synthase (No1) (r_0716No1)
   acetyl-CoA + glyoxylate + H2O + 9.992e-06 prot_G8BV86 -> (S)-malate + CoA + H+  (cytoplasm)
   Genes: MLS1

7. fumarase, cytoplasmic (reversible) (r_0452_REV), EC 4.2.1.2
   (S)-malate -> fumarate + H2O  (cytoplasm)
   Genes: FUM1

8. fumarase, cytoplasmic (r_0452), EC 4.2.1.2
   fumarate + H2O -> (S)-malate  (cytoplasm)
   Genes: FUM1

9. malate dehydrogenase, cytoplasmic (No1) (r_0714No1)
   (S)-malate + NAD + 1.5432e-05 prot_G8BMK3 -> H+ + NADH + oxaloacetate  (cytoplasm)
   Genes: MDH2

10. phosphoenolpyruvate carboxykinase (r_0884), EC 4.1.1.49
   ATP + oxaloacetate -> ADP + CO2 + phosphoenolpyruvate  (cytoplasm)
   Genes: PCK1

11. enolase (reversible) (r_0366_REV), EC 4.2.1.11
   H2O + phosphoenolpyruvate -> 2-phospho-D-glyceric acid  (cytoplasm)
   Genes: ERR2 or ENO1 or ENO2 or ERR3 or ERR1

12. enolase (r_0366), EC 4.2.1.11
   2-phospho-D-glyceric acid -> H2O + phosphoenolpyruvate  (cytoplasm)
   Genes: ERR2 or ENO1 or ENO2 or ERR3 or ERR1

13. pyruvate kinase (No1) (r_0962No1)
   ADP + H+ + phosphoenolpyruvate + 1.1973e-06 prot_G8BWN6 -> ATP + pyruvate  (cytoplasm)
   Genes: PYK2

14. pyruvate carboxylase (No1) (r_0958No1)
   ATP + bicarbonate + pyruvate + 4.6296e-06 prot_G8BPK7 -> ADP + H+ + oxaloacetate + phosphate  (cytoplasm)
   Genes: PYC2

15. aspartate transaminase (reversible) (arm) (arm_r_0216_REV)
   L-glutamate + oxaloacetate -> pmet_r_0216_REV  (cytoplasm)
   Genes: AAT2 or AAT1

16. aspartate transaminase (reversible) (No1) (r_0216_REVNo1)
   4.8393e-07 prot_G8BW38 + pmet_r_0216_REV -> 2-oxoglutarate + L-aspartate  (cytoplasm)
   Genes: AAT2

17. isocitrate dehydrogenase (NADP) (reversible) (r_0659_REV), EC 1.1.1.42
   2-oxoglutarate + CO2 + NADPH -> isocitrate + NADP(+)  (cytoplasm)
   Genes: IDP2

18. isocitrate dehydrogenase (NADP) (r_0659), EC 1.1.1.42
   isocitrate + NADP(+) -> 2-oxoglutarate + CO2 + NADPH  (cytoplasm)
   Genes: IDP2

19. aspartate transaminase (arm) (arm_r_0216)
   2-oxoglutarate + L-aspartate -> pmet_r_0216  (cytoplasm)
   Genes: AAT2 or AAT1

20. aspartate transaminase (No1) (r_0216No1)
   pmet_r_0216 + 8.6266e-07 prot_G8BW38 -> L-glutamate + oxaloacetate  (cytoplasm)
   Genes: AAT2

21. phosphoserine transaminase (No1) (r_0918No1)
   3-phospho-hydroxypyruvate + L-glutamate + 1.225e-05 prot_G8BUG6 -> 2-oxoglutarate + 3-phospho-serine  (cytoplasm)
   Genes: SER1

22. L-erythro-4-hydroxyglutamate:2-oxoglutarate aminotransferase (No1) (r_0681No1)
   2-oxoglutarate + erythro-4-hydroxy-L-glutamic acid + 8.6266e-07 prot_G8BW38 -> 4-hydroxy-2-oxoglutarate + L-glutamate  (cytoplasm)
   Genes: AAT2

23. phosphoserine phosphatase (L-serine) (r_0917), EC 3.1.3.3
   3-phospho-serine + H2O -> L-serine + phosphate  (cytoplasm)
   Genes: SER2

24. glycine hydroxymethyltransferase (r_0502), EC 2.1.2.1
   L-serine + THF -> 5,10-methylenetetrahydrofolate + H2O + L-glycine  (cytoplasm)
   Genes: SHM2

25. glycine hydroxymethyltransferase (reversible) (r_0502_REV), EC 2.1.2.1
   5,10-methylenetetrahydrofolate + H2O + L-glycine -> L-serine + THF  (cytoplasm)
   Genes: SHM2

26. L-serine deaminase (r_0689), EC 4.3.1.17, 4.3.1.19
   L-serine -> ammonium + pyruvate  (cytoplasm)
   Genes: CHA1

27. 5,10-methylenetetrahydrofolate reductase (NADPH) (arm) (arm_r_0080)
   5,10-methylenetetrahydrofolate + 2 H+ + NADPH -> pmet_r_0080  (cytoplasm)
   Genes: MET13 or MET12

28. 5,10-methylenetetrahydrofolate reductase (NADPH) (No1) (r_0080No1)
   pmet_r_0080 + 1.7361e-06 prot_G8BYR2 -> 5-methyltetrahydrofolate + NADP(+)  (cytoplasm)
   Genes: MET13

29. glucose 6-phosphate dehydrogenase (No1) (r_0466No1)
   D-glucose 6-phosphate + NADP(+) + 4.8648e-07 prot_G8C2G1 -> 6-O-phosphono-D-glucono-1,5-lactone + H+ + NADPH  (cytoplasm)
   Genes: ZWF1

30. 6-phosphogluconolactonase (r_0091), EC 3.1.1.31
   6-O-phosphono-D-glucono-1,5-lactone + H2O -> 6-phospho-D-gluconate + H+  (cytoplasm)
   Genes: SOL4 or SOL3

31. phosphogluconate dehydrogenase (No1) (r_0889No1)
   6-phospho-D-gluconate + NADP(+) + 3.8052e-06 prot_G8BNY1 -> CO2 + D-ribulose 5-phosphate + NADPH  (cytoplasm)
   Genes: GND2

32. ribose-5-phosphate isomerase (r_0982), EC 5.3.1.6
   D-ribulose 5-phosphate -> ribose-5-phosphate  (cytoplasm)
   Genes: RKI1

33. phosphoribosylpyrophosphate synthetase (r_0916), EC 2.7.6.1
   ATP + ribose-5-phosphate -> AMP + H+ + PRPP  (cytoplasm)
   Genes: (PRS1 and PRS2) or (PRS1 and PRS3) or (PRS1 and PRS4) or (PRS2 and PRS5) or (PRS4 and PRS5)

34. ribose-5-phosphate isomerase (reversible) (r_0982_REV), EC 5.3.1.6
   ribose-5-phosphate -> D-ribulose 5-phosphate  (cytoplasm)
   Genes: RKI1

35. ribulose 5-phosphate 3-epimerase (No1) (r_0984No1)
   D-ribulose 5-phosphate + 2.1368e-07 prot_G8BPQ8 -> D-xylulose 5-phosphate  (cytoplasm)
   Genes: RPE1

36. transketolase 1 (No1) (r_1049No1)
   D-xylulose 5-phosphate + ribose-5-phosphate + 2.851e-06 prot_G8C0M6 -> glyceraldehyde 3-phosphate + sedoheptulose 7-phosphate  (cytoplasm)
   Genes: TKL2

37. glyceraldehyde-3-phosphate dehydrogenase (No1) (r_0486No1)
   glyceraldehyde 3-phosphate + NAD + phosphate + 9.5785e-06 prot_G8BNR9 -> 1,3-bisphospho-D-glycerate + H+ + NADH  (cytoplasm)

38. diphosphoglyceromutase (No1) (r_0356No1)
   1,3-bisphospho-D-glycerate + 5.2411e-07 prot_G8BTV2 -> 2,3-bisphospho-D-glyceric acid + H+  (cytoplasm)
   Genes: GPM1

39. diphosphoglyceromutase (reversible) (No1) (r_0356_REVNo1)
   2,3-bisphospho-D-glyceric acid + H+ + 5.2411e-07 prot_G8BTV2 -> 1,3-bisphospho-D-glycerate  (cytoplasm)
   Genes: GPM1

40. phosphoglycerate kinase (No1) (r_0892No1)
   1,3-bisphospho-D-glycerate + ADP + 2.8842e-07 prot_G8C1P0 -> 3-phosphonato-D-glycerate(3-) + ATP  (cytoplasm)
   Genes: PGK1

41. phosphoglycerate dehydrogenase (No1) (r_0891No1)
   3-phosphonato-D-glycerate(3-) + NAD + 2.3304e-08 prot_G8BYI5 -> 3-phospho-hydroxypyruvate + H+ + NADH  (cytoplasm)
   Genes: SER33

42. phosphoglycerate mutase (arm) (arm_r_0893)
   3-phosphonato-D-glycerate(3-) -> pmet_r_0893  (cytoplasm)
   Genes: YOR283W or GPM1

43. phosphoglycerate mutase (No1) (r_0893No1)
   pmet_r_0893 + 5.2411e-07 prot_G8BVN9 -> 2-phospho-D-glyceric acid  (cytoplasm)
   Genes: YOR283W

44. phosphoglycerate mutase (reversible) (arm) (arm_r_0893_REV)
   2-phospho-D-glyceric acid -> pmet_r_0893_REV  (cytoplasm)
   Genes: YOR283W or GPM1

45. phosphoglycerate mutase (reversible) (No1) (r_0893_REVNo1)
   5.2411e-07 prot_G8BVN9 + pmet_r_0893_REV -> 3-phosphonato-D-glycerate(3-)  (cytoplasm)
   Genes: YOR283W

46. phosphoglycerate kinase (reversible) (No1) (r_0892_REVNo1)
   3-phosphonato-D-glycerate(3-) + ATP + 7.8468e-07 prot_G8C1P0 -> 1,3-bisphospho-D-glycerate + ADP  (cytoplasm)
   Genes: PGK1

47. glyceraldehyde-3-phosphate dehydrogenase (reversible) (No1) (r_0486_REVNo1)
   1,3-bisphospho-D-glycerate + H+ + NADH + 3.7742e-06 prot_G8BNR9 -> glyceraldehyde 3-phosphate + NAD + phosphate  (cytoplasm)

48. transaldolase (No1) (r_1048No1)
   glyceraldehyde 3-phosphate + sedoheptulose 7-phosphate + 1.213e-05 prot_G8BYE7 -> D-erythrose 4-phosphate + D-fructose 6-phosphate  (cytoplasm)
   Genes: TAL1

49. transketolase 2 (No1) (r_1050No1)
   D-erythrose 4-phosphate + D-xylulose 5-phosphate + 2.851e-06 prot_G8C0M6 -> D-fructose 6-phosphate + glyceraldehyde 3-phosphate  (cytoplasm)
   Genes: TKL2

50. phosphofructokinase (No1) (r_0886No1)
   ATP + D-fructose 6-phosphate + 7.7809e-07 prot_G8BNW7 -> ADP + D-fructose 1,6-bisphosphate + H+  (cytoplasm)
   Genes: PFK1

51. fructose-bisphosphatase (r_0449), EC 3.1.3.11
   D-fructose 1,6-bisphosphate + H2O -> D-fructose 6-phosphate + phosphate  (cytoplasm)
   Genes: FBP1

52. glucose-6-phosphate isomerase (reversible) (No1) (r_0467_REVNo1)
   D-fructose 6-phosphate + 4.2735e-07 prot_G8C046 -> D-glucose 6-phosphate  (cytoplasm)
   Genes: PGI1

53. glucose-6-phosphate isomerase (No1) (r_0467No1)
   D-glucose 6-phosphate + 2.7778e-07 prot_G8C046 -> D-fructose 6-phosphate  (cytoplasm)
   Genes: PGI1

54. transaldolase (reversible) (No1) (r_1048_REVNo1)
   D-erythrose 4-phosphate + D-fructose 6-phosphate + 1.213e-05 prot_G8BYE7 -> glyceraldehyde 3-phosphate + sedoheptulose 7-phosphate  (cytoplasm)
   Genes: TAL1

55. fructose-bisphosphate aldolase (reversible) (No1) (r_0450_REVNo1)
   dihydroxyacetone phosphate + glyceraldehyde 3-phosphate + 0.13889 prot_G8C189 -> D-fructose 1,6-bisphosphate  (cytoplasm)
   Genes: FBA1

56. fructose-bisphosphate aldolase (No1) (r_0450No1)
   D-fructose 1,6-bisphosphate + 4.3066e-06 prot_G8C189 -> dihydroxyacetone phosphate + glyceraldehyde 3-phosphate  (cytoplasm)
   Genes: FBA1

57. triose-phosphate isomerase (No1) (r_1054No1)
   dihydroxyacetone phosphate + 5.5556e-07 prot_G8C0I1 -> glyceraldehyde 3-phosphate  (cytoplasm)
   Genes: TPI1

58. transketolase 1 (reversible) (No1) (r_1049_REVNo1)
   glyceraldehyde 3-phosphate + sedoheptulose 7-phosphate + 2.851e-06 prot_G8C0M6 -> D-xylulose 5-phosphate + ribose-5-phosphate  (cytoplasm)
   Genes: TKL2

59. ribulose 5-phosphate 3-epimerase (reversible) (No1) (r_0984_REVNo1)
   D-xylulose 5-phosphate + 2.1368e-07 prot_G8BPQ8 -> D-ribulose 5-phosphate  (cytoplasm)
   Genes: RPE1

60. transketolase 2 (reversible) (No1) (r_1050_REVNo1)
   D-fructose 6-phosphate + glyceraldehyde 3-phosphate + 2.851e-06 prot_G8C0M6 -> D-erythrose 4-phosphate + D-xylulose 5-phosphate  (cytoplasm)
   Genes: TKL2

61. sedoheptulose 1,7-bisphosphate D-glyceraldehyde-3-phosphate-lyase (reversible) (No1) (r_0990_REVNo1)
   D-erythrose 4-phosphate + dihydroxyacetone phosphate + 0.13889 prot_G8C189 -> sedoheptulose 1,7-bisphosphate  (cytoplasm)
   Genes: FBA1

62. sedoheptulose bisphosphatase (r_2126), EC 3.1.3.37
   sedoheptulose 1,7-bisphosphate -> phosphate + sedoheptulose 7-phosphate  (cytoplasm)
   Genes: SHB17

63. phosphofructokinase (s7p) (No1) (r_0887No1)
   ATP + sedoheptulose 7-phosphate + 7.7809e-07 prot_G8BNW7 -> ADP + H+ + sedoheptulose 1,7-bisphosphate  (cytoplasm)
   Genes: PFK1

64. sedoheptulose 1,7-bisphosphate D-glyceraldehyde-3-phosphate-lyase (No1) (r_0990No1)
   sedoheptulose 1,7-bisphosphate + 0.092593 prot_G8C189 -> D-erythrose 4-phosphate + dihydroxyacetone phosphate  (cytoplasm)
   Genes: FBA1

65. D-fructose 1-phosphate D-glyceraldehyde-3-phosphate-lyase (reversible) (No1) (r_0322_REVNo1)
   D-glyceraldehyde + dihydroxyacetone phosphate + 0.13889 prot_G8C189 -> D-fructose 1-phosphate  (cytoplasm)
   Genes: FBA1

66. D-fructose 1-phosphate D-glyceraldehyde-3-phosphate-lyase (No1) (r_0322No1)
   D-fructose 1-phosphate + 4.5687e-05 prot_G8C189 -> D-glyceraldehyde + dihydroxyacetone phosphate  (cytoplasm)
   Genes: FBA1

67. triose-phosphate isomerase (reversible) (No1) (r_1054_REVNo1)
   glyceraldehyde 3-phosphate + 1.6633e-08 prot_G8C0I1 -> dihydroxyacetone phosphate  (cytoplasm)
   Genes: TPI1

68. phosphoglycerate mutase (reversible) (No2) (r_0893_REVNo2)
   5.2411e-07 prot_G8BTV2 + pmet_r_0893_REV -> 3-phosphonato-D-glycerate(3-)  (cytoplasm)
   Genes: GPM1

69. phosphoglycerate mutase (No2) (r_0893No2)
   5.2411e-07 prot_G8BTV2 + pmet_r_0893 -> 2-phospho-D-glyceric acid  (cytoplasm)
   Genes: GPM1

70. 5,10-methylenetetrahydrofolate reductase (NADPH) (No2) (r_0080No2)
   pmet_r_0080 + 1.7361e-06 prot_G8BRG4 -> 5-methyltetrahydrofolate + NADP(+)  (cytoplasm)
   Genes: MET12

71. malate dehydrogenase, cytoplasmic (reversible) (No1) (r_0714_REVNo1)
   H+ + NADH + oxaloacetate + 6.101e-08 prot_G8BMK3 -> (S)-malate + NAD  (cytoplasm)
   Genes: MDH2

72. aspartate transaminase (No2) (r_0216No2)
   pmet_r_0216 + 8.6266e-07 prot_G8BW78 -> L-glutamate + oxaloacetate  (cytoplasm)
   Genes: AAT1

73. isocitrate lyase (r_0662), EC 4.1.3.1, 4.1.3.30
   isocitrate -> glyoxylate + succinate  (cytoplasm)
   Genes: ICL1

74. alanine glyoxylate aminotransferase (r_0156), EC 2.6.1.44
   glyoxylate + L-alanine -> L-glycine + pyruvate  (cytoplasm)
   Genes: AGX1

75. cis-aconitate(3-) to isocitrate (reversible) (r_2305_REV), EC 4.2.1.3
   isocitrate -> cis-aconitate + H2O  (cytoplasm)
   Genes: ACO1

76. cis-aconitate(3-) to isocitrate (r_2305), EC 4.2.1.3
   cis-aconitate + H2O -> isocitrate  (cytoplasm)
   Genes: ACO1

77. citrate to cis-aconitate(3-), cytoplasmic (reversible) (r_0303_REV), EC 4.2.1.3
   cis-aconitate + H2O -> citrate  (cytoplasm)
   Genes: ACO1

78. citrate to cis-aconitate(3-), cytoplasmic (r_0303), EC 4.2.1.3
   citrate -> cis-aconitate + H2O  (cytoplasm)
   Genes: ACO1

79. aspartate transaminase (reversible) (No2) (r_0216_REVNo2)
   4.8393e-07 prot_G8BW78 + pmet_r_0216_REV -> 2-oxoglutarate + L-aspartate  (cytoplasm)
   Genes: AAT1

80. dihydroxyacetone kinase (r_0354), EC 2.7.1.28, 2.7.1.29
   ATP + glycerone -> ADP + dihydroxyacetone phosphate + H+  (cytoplasm)
   Genes: DAK2 or DAK1

81. isocitrate dehydrogenase (NADP+), peroxisomal (r_0661), EC 1.1.1.42
   isocitrate + NADP(+) -> 2-oxoglutarate + CO2 + NADPH  (peroxisome)
   Genes: IDP3

82. aspartate transaminase (No1) (r_0218No1)
   2-oxoglutarate [peroxisome] + L-aspartate [peroxisome] + 8.6266e-07 prot_G8BW38 [cytoplasm] -> L-glutamate [peroxisome] + oxaloacetate [peroxisome]
   Genes: AAT2

83. tyrosine transaminase (No1) (r_1065No1)
   3-(4-hydroxyphenyl)pyruvate [peroxisome] + L-glutamate [peroxisome] + 1.9841e-05 prot_G8BW38 [cytoplasm] -> 2-oxoglutarate [peroxisome] + L-tyrosine [peroxisome]
   Genes: AAT2

84. L-erythro-4-hydroxyglutamate:2-oxoglutarate aminotransferase (No1) (r_0683No1)
   2-oxoglutarate [peroxisome] + erythro-4-hydroxy-L-glutamic acid [peroxisome] + 8.6266e-07 prot_G8BW38 [cytoplasm] -> 4-hydroxy-2-oxoglutarate [peroxisome] + L-glutamate [peroxisome]
   Genes: AAT2

85. aspartate transaminase (reversible) (No1) (r_0218_REVNo1)
   L-glutamate [peroxisome] + oxaloacetate [peroxisome] + 4.8393e-07 prot_G8BW38 [cytoplasm] -> 2-oxoglutarate [peroxisome] + L-aspartate [peroxisome]
   Genes: AAT2

86. citrate synthase, peroxisomal (r_0301), EC 2.3.3.16
   acetyl-CoA + H2O + oxaloacetate -> citrate + CoA + H+  (peroxisome)
   Genes: CIT2

87. malate dehydrogenase, peroxisomal (reversible) (No1) (r_0715_REVNo1)
   H+ [peroxisome] + NADH [peroxisome] + oxaloacetate [peroxisome] + 6.101e-08 prot_G8BVW8 [cytoplasm] -> (S)-malate [peroxisome] + NAD [peroxisome]
   Genes: MDH3

88. malate dehydrogenase, peroxisomal (No1) (r_0715No1)
   (S)-malate [peroxisome] + NAD [peroxisome] + 1.5432e-05 prot_G8BVW8 [cytoplasm] -> H+ [peroxisome] + NADH [peroxisome] + oxaloacetate [peroxisome]
   Genes: MDH3

89. L-threonine deaminase (r_0692), EC 4.3.1.17, 4.3.1.19
   L-threonine -> 2-oxobutanoate + ammonium  (cytoplasm)
   Genes: CHA1

90. methylisocitrate lyase (r_0734), EC 4.1.3.30
   (2S,3R)-3-hydroxybutane-1,2,3-tricarboxylic acid -> pyruvate + succinate  (mitochondrion)
   Genes: ICL2

91. L-alanine transaminase (reversible) (r_0674_REV), EC 2.6.1.2
   L-glutamate + pyruvate -> 2-oxoglutarate + L-alanine  (mitochondrion)
   Genes: ALT1

92. L-alanine transaminase (r_0674), EC 2.6.1.2
   2-oxoglutarate + L-alanine -> L-glutamate + pyruvate  (mitochondrion)
   Genes: ALT1

93. aspartate transaminase (r_0217), EC 2.6.1.1
   L-glutamate + oxaloacetate -> 2-oxoglutarate + L-aspartate  (mitochondrion)
   Genes: AAT1

94. L-erythro-4-hydroxyglutamate:2-oxoglutarate aminotransferase (r_0682), EC 2.6.1.1
   2-oxoglutarate + erythro-4-hydroxy-L-glutamic acid -> 4-hydroxy-2-oxoglutarate + L-glutamate  (mitochondrion)
   Genes: AAT1

95. oxoglutarate dehydrogenase (lipoamide) (No1) (r_0832No1)
   2-oxoglutarate [mitochondrion] + H+ [mitochondrion] + lipoamide [mitochondrion] + 4.2801e-07 prot_G8BMV8 [cytoplasm] + 4.2801e-07 prot_G8BS75 [cytoplasm] + 4.2801e-07 prot_G8BV36 [cytoplasm] -> CO2 [mitochondrion] + S(8)-succinyldihydrolipoamide [mitochondrion]
   Genes: KGD2 and LPD1 and KGD1

96. oxoglutarate dehydrogenase (dihydrolipoamide S-succinyltransferase) (No1) (r_0831No1)
   CoA [mitochondrion] + S(8)-succinyldihydrolipoamide [mitochondrion] + 3.0899e-07 prot_G8BMV8 [cytoplasm] + 3.0899e-07 prot_G8BS75 [cytoplasm] + 3.0899e-07 prot_G8BV36 [cytoplasm] -> dihydrolipoamide [mitochondrion] + succinyl-CoA [mitochondrion]
   Genes: KGD2 and LPD1 and KGD1

97. glycine-cleavage complex (lipoamide) (No1) (r_0505No1)
   dihydrolipoamide [mitochondrion] + NAD [mitochondrion] + 3.0899e-07 prot_G8BMV8 [cytoplasm] + 3.0899e-07 prot_G8BS75 [cytoplasm] + 3.0899e-07 prot_G8BV36 [cytoplasm] -> H+ [mitochondrion] + lipoamide [mitochondrion] + NADH [mitochondrion]
   Genes: KGD2 and LPD1 and KGD1

98. succinate-CoA ligase (ADP-forming) (No1) (r_1022No1)
   ADP [mitochondrion] + phosphate [mitochondrion] + succinyl-CoA [mitochondrion] + 1.382e-06 prot_G8BNW9 [cytoplasm] + 1.382e-06 prot_G8BTL3 [cytoplasm] -> ATP [mitochondrion] + CoA [mitochondrion] + succinate [mitochondrion]
   Genes: LSC2 and LSC1

99. succinate dehydrogenase (ubiquinone-6) (arm) (arm_r_1021)
   succinate + ubiquinone-6 -> pmet_r_1021  (mitochondrion)
   Genes: (SDH4 and YJL045W and SDH3 and SDH2) or (SDH4 and SDH3 and SDH1 and SDH2) or (SHH4 and YJL045W and SDH3 and SDH2)

100. succinate dehydrogenase (ubiquinone-6) (No1) (r_1021No1)
   pmet_r_1021 [mitochondrion] + 1.6633e-06 prot_G8BRM1 [cytoplasm] + 1.6633e-06 prot_G8BUS6 [cytoplasm] + 1.6633e-06 prot_G8BW39 [cytoplasm] -> fumarate [mitochondrion] + ubiquinol-6 [mitochondrion]
   Genes: SDH4 and SDH3 and SDH2

101. fumarase (r_0451), EC 4.2.1.2
   fumarate + H2O -> (S)-malate  (mitochondrion)
   Genes: FUM1

102. malic enzyme (NAD) (r_0718), EC 1.1.1.38
   (S)-malate + NAD -> CO2 + NADH + pyruvate  (mitochondrion)
   Genes: MAE1

103. pyruvate dehydrogenase (No1) (r_0961No1)
   CoA [mitochondrion] + NAD [mitochondrion] + pyruvate [mitochondrion] + 3.9739e-06 prot_G8BS75 [cytoplasm] + 3.9739e-06 prot_G8BMZ4 [cytoplasm] + 3.9739e-06 prot_G8BNS1 [cytoplasm] + 3.9739e-06 prot_G8BPK6 [cytoplasm] + 3.9739e-06 prot_G8BV44 [cytoplasm] -> acetyl-CoA [mitochondrion] + CO2 [mitochondrion] + NADH [mitochondrion]
   Genes: PDB1 and PDA1 and LPD1 and PDX1 and LAT1

104. acetyl-CoA C-acetyltransferase (r_0104), EC 2.3.1.9
   2 acetyl-CoA -> acetoacetyl-CoA + CoA  (mitochondrion)
   Genes: ERG10

105. acetyl-CoA C-acetyltransferase (reversible) (r_0104_REV), EC 2.3.1.9
   acetoacetyl-CoA + CoA -> 2 acetyl-CoA  (mitochondrion)
   Genes: ERG10

106. citrate synthase (r_0300), EC 2.3.3.1
   acetyl-CoA + H2O + oxaloacetate -> citrate + CoA + H+  (mitochondrion)
   Genes: CIT1 or CIT3

107. citrate to cis-aconitate(3-) (r_0302), EC 4.2.1.3
   citrate -> cis-aconitate + H2O  (mitochondrion)
   Genes: ACO1

108. cis-aconitate(3-) to isocitrate (r_0280), EC 4.2.1.3
   cis-aconitate + H2O -> isocitrate  (mitochondrion)
   Genes: ACO1

109. isocitrate dehydrogenase (NAD+) (r_0658), EC 1.1.1.41
   isocitrate + NAD -> 2-oxoglutarate + CO2 + NADH  (mitochondrion)
   Genes: IDH1 and IDH2

110. cis-aconitate(3-) to isocitrate (reversible) (r_0280_REV), EC 4.2.1.3
   isocitrate -> cis-aconitate + H2O  (mitochondrion)
   Genes: ACO1

111. citrate to cis-aconitate(3-) (reversible) (r_0302_REV), EC 4.2.1.3
   cis-aconitate + H2O -> citrate  (mitochondrion)
   Genes: ACO1

112. isocitrate dehydrogenase (No1) (r_2131No1)
   isocitrate [mitochondrion] + NADP(+) [mitochondrion] + 4.7646e-06 prot_G8BPV7 [cytoplasm] -> 2-oxoglutarate [mitochondrion] + CO2 [mitochondrion] + NADPH [mitochondrion]
   Genes: IDP1

113. malic enzyme (NADP) (r_0719), EC 1.1.1.38
   (S)-malate + NADP(+) -> CO2 + NADPH + pyruvate  (mitochondrion)
   Genes: MAE1

114. fumarase (reversible) (r_0451_REV), EC 4.2.1.2
   (S)-malate -> fumarate + H2O  (mitochondrion)
   Genes: FUM1

115. succinate dehydrogenase (ubiquinone-6) (reversible) (arm) (arm_r_1021_REV)
   fumarate + ubiquinol-6 -> pmet_r_1021_REV  (mitochondrion)
   Genes: (SDH4 and YJL045W and SDH3 and SDH2) or (SDH4 and SDH3 and SDH1 and SDH2) or (SHH4 and YJL045W and SDH3 and SDH2)

116. succinate dehydrogenase (ubiquinone-6) (reversible) (No1) (r_1021_REVNo1)
   4.6296e-06 prot_G8BRM1 [cytoplasm] + 4.6296e-06 prot_G8BUS6 [cytoplasm] + 4.6296e-06 prot_G8BW39 [cytoplasm] + pmet_r_1021_REV [mitochondrion] -> succinate [mitochondrion] + ubiquinone-6 [mitochondrion]
   Genes: SDH4 and SDH3 and SDH2

117. succinate dehydrogenase (ubiquinone-6) (reversible) (No2) (r_1021_REVNo2)
   4.6296e-06 prot_G8BRM1 [cytoplasm] + 4.6296e-06 prot_G8BUS6 [cytoplasm] + 4.6296e-06 prot_G8BW39 [cytoplasm] + 4.6296e-06 prot_G8BU05 [cytoplasm] + pmet_r_1021_REV [mitochondrion] -> succinate [mitochondrion] + ubiquinone-6 [mitochondrion]
   Genes: SDH4 and SDH3 and SDH1 and SDH2

118. succinate dehydrogenase (ubiquinone-6) (reversible) (No3) (r_1021_REVNo3)
   4.6296e-06 prot_G8BUS6 [cytoplasm] + 4.6296e-06 prot_G8BW39 [cytoplasm] + pmet_r_1021_REV [mitochondrion] -> succinate [mitochondrion] + ubiquinone-6 [mitochondrion]
   Genes: SDH3 and SDH2

119. malate dehydrogenase (No1) (r_0713No1)
   (S)-malate [mitochondrion] + NAD [mitochondrion] + 1.5432e-05 prot_G8C073 [cytoplasm] -> H+ [mitochondrion] + NADH [mitochondrion] + oxaloacetate [mitochondrion]
   Genes: MDH1

120. 2-methylcitrate synthase (r_0028), EC 2.3.3.1
   H2O + oxaloacetate + propionyl-CoA -> 2-methylcitrate + CoA + H+  (mitochondrion)
   Genes: CIT3

121. malate dehydrogenase (reversible) (No1) (r_0713_REVNo1)
   H+ [mitochondrion] + NADH [mitochondrion] + oxaloacetate [mitochondrion] + 6.101e-08 prot_G8C073 [cytoplasm] -> (S)-malate [mitochondrion] + NAD [mitochondrion]
   Genes: MDH1

122. succinate dehydrogenase (ubiquinone-6) (No2) (r_1021No2)
   pmet_r_1021 [mitochondrion] + 1.6633e-06 prot_G8BRM1 [cytoplasm] + 1.6633e-06 prot_G8BUS6 [cytoplasm] + 1.6633e-06 prot_G8BW39 [cytoplasm] + 1.6633e-06 prot_G8BU05 [cytoplasm] -> fumarate [mitochondrion] + ubiquinol-6 [mitochondrion]
   Genes: SDH4 and SDH3 and SDH1 and SDH2

123. succinate dehydrogenase (ubiquinone-6) (No3) (r_1021No3)
   pmet_r_1021 [mitochondrion] + 1.6633e-06 prot_G8BUS6 [cytoplasm] + 1.6633e-06 prot_G8BW39 [cytoplasm] -> fumarate [mitochondrion] + ubiquinol-6 [mitochondrion]
   Genes: SDH3 and SDH2

124. O-acetylhomoserine (thiol)-lyase (r_0812), EC 2.5.1.47, 2.5.1.49
   methanethiol + O-acetyl-L-homoserine -> acetate + H+ + L-methionine  (cytoplasm)
   Genes: MET17

125. O-acetylhomoserine (thiol)-lyase (r_0813), EC 2.5.1.47, 2.5.1.49
   hydrogen sulfide + O-acetyl-L-homoserine -> acetate + H+ + L-homocysteine  (cytoplasm)
   Genes: MET17

126. acetyl-CoA synthetase (No1) (r_0113No1)
   acetate [mitochondrion] + ATP [mitochondrion] + CoA [mitochondrion] + 4.1708e-06 prot_G8BMU0 [cytoplasm] -> acetyl-CoA [mitochondrion] + AMP [mitochondrion] + diphosphate [mitochondrion]
   Genes: ACS1

127. aldehyde dehydrogenase (2-methylbutanol, NAD) (No1) (r_0166No1)
   2-methylbutanal + H+ + NADH + 8.0515e-06 prot_G8BUJ2 -> 2-methylbutanol + NAD  (cytoplasm)
   Genes: SFA1

128. aldehyde dehydrogenase (2-phenylethanol, NAD) (No1) (r_0169No1)
   H+ + NADH + phenylacetaldehyde + 8.0515e-06 prot_G8BUJ2 -> 2-phenylethanol + NAD  (cytoplasm)
   Genes: SFA1

129. aldehyde dehydrogenase (isoamyl alcohol, NAD) (No1) (r_0179No1)
   3-methylbutanal + H+ + NADH + 8.0515e-06 prot_G8BUJ2 -> isoamylol + NAD  (cytoplasm)
   Genes: SFA1

130. aldehyde dehydrogenase (isobutyl alcohol, NAD) (No1) (r_0182No1)
   H+ + isobutyraldehyde + NADH + 8.0515e-06 prot_G8BUJ2 -> isobutanol + NAD  (cytoplasm)
   Genes: SFA1

131. aldehyde dehydrogenase (tryptophol, NAD) (No1) (r_0186No1)
   H+ + indol-3-ylacetaldehyde + NADH + 8.0515e-06 prot_G8BUJ2 -> NAD + tryptophol  (cytoplasm)
   Genes: SFA1

132. catalase (No1) (r_0255No1)
   2 hydrogen peroxide + 2.2222e-09 prot_G8BYJ8 -> 2 H2O + oxygen  (cytoplasm)
   Genes: CTT1

133. catalase (No1) (r_0256No1)
   2 hydrogen peroxide [peroxisome] + 2.2222e-09 prot_G8BRE9 [cytoplasm] -> 2 H2O [peroxisome] + oxygen [peroxisome]
   Genes: CTA1

134. hexokinase (D-fructose:ATP) (arm) (arm_r_0533)
   ATP + D-fructose -> pmet_r_0533  (cytoplasm)
   Genes: YLR446W or HXK1 or HXK2

135. hexokinase (D-fructose:ATP) (No1) (r_0533No1)
   pmet_r_0533 + 4.9781e-06 prot_G8BPA7 -> ADP + D-fructose 6-phosphate + H+  (cytoplasm)
   Genes: YLR446W

136. hexokinase (D-fructose:ATP) (No2) (r_0533No2)
   pmet_r_0533 + 4.9781e-06 prot_G8BWD5 -> ADP + D-fructose 6-phosphate + H+  (cytoplasm)
   Genes: HXK2

137. hexokinase (D-glucose:ATP) (arm) (arm_r_0534)
   ATP + D-glucose -> pmet_r_0534  (cytoplasm)
   Genes: YLR446W or GLK1 or HXK1 or HXK2

138. hexokinase (D-glucose:ATP) (No1) (r_0534No1)
   4.9781e-06 prot_G8BPA7 + pmet_r_0534 -> ADP + D-glucose 6-phosphate + H+  (cytoplasm)
   Genes: YLR446W

139. hexokinase (D-glucose:ATP) (No2) (r_0534No2)
   4.9781e-06 prot_G8BWD5 + pmet_r_0534 -> ADP + D-glucose 6-phosphate + H+  (cytoplasm)

140. hexokinase (D-mannose:ATP) (arm) (arm_r_0535)
   ATP + D-mannose -> pmet_r_0535  (cytoplasm)
   Genes: YLR446W or HXK1 or HXK2

141. hexokinase (D-mannose:ATP) (No1) (r_0535No1)
   4.9781e-06 prot_G8BPA7 + pmet_r_0535 -> ADP + D-mannose 6-phosphate + H+  (cytoplasm)
   Genes: YLR446W

142. hexokinase (D-mannose:ATP) (No2) (r_0535No2)
   4.9781e-06 prot_G8BWD5 + pmet_r_0535 -> ADP + D-mannose 6-phosphate + H+  (cytoplasm)
   Genes: HXK2

143. L-threonine deaminase (No1) (r_0693No1)
   L-threonine [mitochondrion] + 9.6787e-07 prot_G8BUK8 [cytoplasm] -> 2-oxobutanoate [mitochondrion] + ammonium [mitochondrion]
   Genes: ILV1

144. malate synthase (No1) (r_0717No1)
   acetyl-CoA [peroxisome] + glyoxylate [peroxisome] + H2O [peroxisome] + 9.992e-06 prot_G8BV86 [cytoplasm] -> (S)-malate [peroxisome] + CoA [peroxisome] + H+ [peroxisome]
   Genes: MLS1

145. formaldehyde dehydrogenase (No1) (r_0443No1)
   formaldehyde + glutathione + NAD + 3.1458e-06 prot_G8BUJ2 -> H+ + NADH + S-formylglutathione  (cytoplasm)
   Genes: SFA1

146. S-formylglutathione hydralase (No1) (r_0987No1)
   H2O + S-formylglutathione + 2.3946e-06 prot_G8BXZ5 -> formate + glutathione + H+  (cytoplasm)
   Genes: YJL068C

147. S-formylglutathione hydralase (reversible) (No1) (r_0987_REVNo1)
   formate + glutathione + H+ + 2.3946e-06 prot_G8BXZ5 -> H2O + S-formylglutathione  (cytoplasm)
   Genes: YJL068C

148. glycine hydroxymethyltransferase (No1) (r_0503No1)
   L-serine [mitochondrion] + THF [mitochondrion] + 1.8519e-05 prot_G8C204 [cytoplasm] -> 5,10-methylenetetrahydrofolate [mitochondrion] + H2O [mitochondrion] + L-glycine [mitochondrion]
   Genes: SHM1

149. glycine hydroxymethyltransferase (reversible) (No1) (r_0503_REVNo1)
   5,10-methylenetetrahydrofolate [mitochondrion] + H2O [mitochondrion] + L-glycine [mitochondrion] + 1.7581e-05 prot_G8C204 [cytoplasm] -> L-serine [mitochondrion] + THF [mitochondrion]
   Genes: SHM1

150. itaconate-CoA ligase (ADP-forming) (No1) (r_0668No1)
   ATP [mitochondrion] + CoA [mitochondrion] + itaconate [mitochondrion] + 4.7241e-06 prot_G8BNW9 [cytoplasm] + 4.7241e-06 prot_G8BTL3 [cytoplasm] -> ADP [mitochondrion] + itaconyl-CoA [mitochondrion] + phosphate [mitochondrion]
   Genes: LSC2 and LSC1

151. itaconate-CoA ligase (ADP-forming) (reversible) (No1) (r_0668_REVNo1)
   ADP [mitochondrion] + itaconyl-CoA [mitochondrion] + phosphate [mitochondrion] + 1.2626e-05 prot_G8BNW9 [cytoplasm] + 1.2626e-05 prot_G8BTL3 [cytoplasm] -> ATP [mitochondrion] + CoA [mitochondrion] + itaconate [mitochondrion]
   Genes: LSC2 and LSC1